MapMan bin: Phytohormone action > signalling peptides > NCRP (non-cysteine-rich-peptide) category > IDL-peptide activity > IDA/IDL-peptide receptor (HAESA)
Species: Populus trichocarpa
Database: MapMan bin assignment (PLAZA 5.0)
Identifier: 11.10.1.5.2
Parent bin: Phytohormone action > signalling peptides > NCRP (non-cysteine-rich-peptide) category > IDL-peptide activity

Genes assigned to this bin (4):
LOC7469568, LOC18106810, LOC7476371, LOC18103071
